mTORC1-mediated signalling

Organism: Rattus norvegicus
Source: Reactome R-RNO-166208

Inferred computationally, by protein orthology, from the curated human pathway; names of forms and residue numbers follow that pathway's proteins.

Evidence (PubMed): 25184042, 22980980, 18497260, 22795129, 12766776, 18411301, 22500797, 20381137, 14651849, 24529379, 24337580, 23641065, 24529380, 17613433, 17712357, 18439900

Part of: MTOR signalling

Steps, following the curated links (steps without a link are placed after those that make their inputs):

(1) FKBP1A binds sirolimus
FKBP1A + AY-22989 -> FKBP1A:sirolimus
Location: cytosol
Where:
  AY-22989 = sirolimus [Guide to Pharmacology:6031]
  FKBP1A:sirolimus = complex of FKBP1A, AY-22989
Evidence (PubMed): 12742462, 1715244, 9721431

(2) mTORC1 phosphorylation of RPS6KB1 (S6K)
ATP + S6K1 -> p-T389/412-S6K1 + ADP
Location: cytosol
Catalyst: Active mTORC1 complex [lysosomal membrane], protein serine/threonine kinase activity (active unit: MTOR) (EC 2.7.11.-)
Inhibitors (-): mTORC1 with p-S722,S792-RPTOR:Ragulator:Rag:GNP:RHEB:GTP [lysosomal membrane] | FKBP1A:sirolimus
Where:
  S6K1 = any of RPS6KB1-1 (Rps6kb1), RPS6KB1-2 (Rps6kb1)
  p-T389/412-S6K1 = any of p-T389-RPS6KB1-2 (Rps6kb1), p-T412-RPS6KB1-1 (Rps6kb1)
  p-T389-RPS6KB1-2 (Rps6kb1): with O-phospho-L-threonine at 389
  p-T412-RPS6KB1-1 (Rps6kb1): with O-phospho-L-threonine at 412
  Active mTORC1 complex = complex of mTORC1:Ragulator:RagA,B:GTP:RagC,D:GDP:SLC38A9, RHEB:GTP
  mTORC1:Ragulator:RagA,B:GTP:RagC,D:GDP:SLC38A9 = complex of mTORC1, Ragulator:RagA,B:GTP:RagC,D:GDP:SLC38A9
  mTORC1 = complex of RPTOR, MTOR, MLST8
  Ragulator:RagA,B:GTP:RagC,D:GDP:SLC38A9 = complex of Ragulator:RagA,B:GTP:RagC,D:GDP, Slc38a9
  Ragulator:RagA,B:GTP:RagC,D:GDP = complex of Ragulator, RagA,B:GTP:RagC,D:GDP
  Ragulator = complex of Lamtor3, Lamtor5, Lamtor1, LAMTOR2, Lamtor4
  RagA,B:GTP:RagC,D:GDP = complex of RRAGA, RRAGB:GTP, RRAGC,RRAGD:GDP
  RRAGA, RRAGB:GTP = any of RRAGA:GTP, RRAGB:GTP
  RRAGA:GTP = complex of RRAGA, GTP
  RRAGB:GTP = complex of RRAGB, GTP
  RRAGC,RRAGD:GDP = any of RRAGC:GDP, RRAGD:GDP
  RRAGC:GDP = complex of GDP, RRAGC
  RRAGD:GDP = complex of GDP, RRAGD
  RHEB:GTP = complex of RHEB, GTP
  mTORC1 with p-S722,S792-RPTOR:Ragulator:Rag:GNP:RHEB:GTP = complex of RHEB:GTP, mTORC1 with p-RPTOR:Ragulator:Rag:GNP
  mTORC1 with p-RPTOR:Ragulator:Rag:GNP = complex of mTORC1 with p-S722,S792-RPTOR, Ragulator:RagA,B:GTP:RagC,D:GDP:SLC38A9
  mTORC1 with p-S722,S792-RPTOR = complex of phospho-Rptor, MTOR, MLST8
  phospho-Rptor: with O-phospho-L-serine at 722, O-phospho-L-serine at 792
Evidence (PubMed): 15809305, 21602892
Follows, from another pathway: Formation of active mTORC1 complex (in MTOR signalling); Activated AKT phosphorylates AKT1S1 (PRAS40) (in MTOR signalling)
Leads to: step 4, step 3, step 5

(3) Phosphorylation and activation of eIF4G by activated S6K1
3 ATP + M0RD03 -> p-S1108,S1148,S1192-EIF4G1 homologue M0RD03 + 3 ADP
Location: cytosol
Catalyst: p-T389/412-S6K1, protein serine/threonine kinase activity (EC 2.7.11.-)
Where:
  p-S1108,S1148,S1192-EIF4G1 homologue M0RD03: with O-phospho-L-serine at 1147, O-phospho-L-serine at 1185, O-phospho-L-serine at 1231
Evidence (PubMed): 15314020, 10654941

(4) Phosphorylation of Ribosomal protein S6 by activated S6K1
5 ATP + RPS6 -> phospho-Rps6 + 5 ADP
Location: cytosol
Catalyst: p-T389/412-S6K1, protein serine/threonine kinase activity (EC 2.7.11.-)
Where:
  phospho-Rps6: with O-phospho-L-serine at 235, O-phospho-L-serine at 236, O-phospho-L-serine at 240, O-phospho-L-serine at 244, O-phospho-L-serine at 247
Evidence (PubMed): 15809305

(5) Phosphorylation and inactivation of eEF2K by activated S6K1
ATP + EEF2K -> p-S366-EEF2K (Eef2k) + ADP
Location: cytosol
Catalyst: p-T389/412-S6K1, protein serine/threonine kinase activity (EC 2.7.11.-)
Where:
  p-S366-EEF2K (Eef2k): with O-phospho-L-serine at 366
Evidence (PubMed): 15809305

(6) Phosphorylation of 4E-BP1 by activated mTORC1
2 ATP + eIF4E:4E-BP -> eIF4E:4E-BP1-P + 2 ADP
Location: cytosol
Catalyst: Active mTORC1 complex [lysosomal membrane], protein serine/threonine kinase activity (active unit: MTOR) (EC 2.7.11.-)
Inhibitors (-): mTORC1:RHEB:GTP:AKT1S1 [lysosomal membrane] | FKBP1A:sirolimus
Where:
  eIF4E:4E-BP = complex of EIF4E, Eif4ebp1
  eIF4E:4E-BP1-P = complex of phospho-Eif4ebp1, EIF4E
  phospho-Eif4ebp1: with O-phospho-L-threonine at 37, O-phospho-L-threonine at 46
  mTORC1:RHEB:GTP:AKT1S1 = complex of AKT1S1, Active mTORC1 complex
Evidence (PubMed): 15755954, 10872469, 15809305, 12150926, 11297505
Follows, from another pathway: Formation of active mTORC1 complex (in MTOR signalling); Activated AKT phosphorylates AKT1S1 (PRAS40) (in MTOR signalling)
Leads to: step 7

(7) Dissociation of phosphorylated 4EBP1 from eIF4E
eIF4E:4E-BP1-P -> phospho-Eif4ebp1 + EIF4E
Location: cytosol
Evidence (PubMed): 15809305

Genes (22): Akt1s1, Eef2k, Eif4e, Eif4ebp1, Fkbp1a, Lamtor1, Lamtor2, Lamtor3, Lamtor4, Lamtor5, M0RD03, Mlst8, Mtor, Rheb, Rps6, Rps6kb1, Rptor, Rraga, Rragb, Rragc, Rragd, Slc38a9